L-methionine biosynthesis via salvage pathway in Pyrobaculum neutrophilum V24Sta

Class: Amino-acid biosynthesis. Proteins placed by automatic annotation (unreviewed entries).

Sub-pathway: S-methyl-5-thio-alpha-D-ribose 1-phosphate from S-methyl-5'-thioadenosine (phosphorylase route)
Step 1 of 1: S-methyl-5'-thioadenosine phosphorylase (EC 2.4.2.28). Genes: mtnP (Tneu_1572, B1Y9U6)
  S-methyl-5'-thioadenosine + phosphate = 5-(methylsulfanyl)-alpha-D-ribose 1-phosphate + adenine [RHEA:11852]
